EMBL GEMs Anabaena cylindrica PCC 7122: Phosphate and sulfur
Organism: Anabaena cylindrica PCC 7122
6 reactions and 1 gene.
The model file names no subsystems; reactions are grouped by the subsystem or pathway that their identifiers have in BiGG, VMH, KEGG or MetaCyc, so a group may be only a fragment of its pathway.

- O2 + Ethanesulfonate + Flavin mononucleotide reduced => Acetaldehyde + FMN + H+ + H2O + Sulfite in the cytosol. FMN dependent monooxygenase  ethanesulfonate, encoded by WP_015213454.1.
- Methanesulfonate + O2 + Flavin mononucleotide reduced => Formaldehyde + FMN + H+ + H2O + Sulfite in the cytosol. FmnRD dependent monooxygenase  methanesulfonate, encoded by WP_015213454.1.
- O2 + Butanesulfonate + Flavin mononucleotide reduced => Butanal + FMN + H+ + H2O + Sulfite in the cytosol. FMN dependent monooxygenase  butanesulfonate, encoded by WP_015213454.1.
- O2 + Taurine + Flavin mononucleotide reduced => FMN + H+ + H2O + Sulfite + Aminoacetaldehyde in the cytosol. FMN dependent monooxygenase  taurine, encoded by WP_015213454.1.
- O2 + Flavin mononucleotide reduced + Sulfoacetate => FMN + Glyoxylate + H+ + H2O + Sulfite in the cytosol. FMN dependent monooxygenase  sulfoacetate, encoded by WP_015213454.1.
- O2 + Flavin mononucleotide reduced + Isethionate => FMN + Glycolaldehyde + H+ + H2O + Sulfite in the cytosol. FMN dependent monooxygenase  isethionate, encoded by WP_015213454.1.